Target: PRDM8
Organism: Homo sapiens
Evidence: text mining, prediction, high-throughput screens or automatic expansion of pathway diagrams; not curated as such by hand
Identifier: Q9NQV8
Protein name: PR domain zinc finger protein 8

Text-mined or predicted regulation:
1. PRDM14 (PR domain zinc finger protein 14) regulates transcription of PRDM8 [PAZAR, DoRothEA confidence D; PMID 20953172]
2. Transcription factors without a cited paper, each regulates transcription of PRDM8: CTCF [HOCOMOCO, JASPAR, PAZAR, DoRothEA confidence C]; CXXC4, FLI1, SNAPC4 [ReMap, DoRothEA confidence D]; EGR1, ETS1, TFAP2C [PAZAR, DoRothEA confidence D]; NFKB2 [HOCOMOCO, JASPAR, ReMap, DoRothEA confidence C]; STAT5B [ARACNe-GTEx, ReMap, DoRothEA confidence C]; SUZ12, TCF12 [ENCODE-proximal]